# Fluorobenzoate degradation - Uruburuella suis
KEGG pathway usu00364
Organism: Uruburuella suis (Prokaryotes > Bacteria > Betaproteobacteria > Uruburuella)
Projected from a reference pathway through KEGG orthologs, so not all of it need apply to this organism.
Class: Metabolism > Xenobiotics biodegradation and metabolism

[Reactions]
- 2-Fluorobenzoate => 2-Fluorocyclohexadiene-cis,cis-1,2-diol-1-carboxylate. 2-Fluorobenzoate + NADH + H+ + Oxygen <=> 2-Fluorocyclohexadiene-cis,cis-1,2-diol-1-carboxylate + NAD+ (R08100, EC 1.14.12.10). Catalysed by benzoate/toluate 1,2-dioxygenase subunit alpha: benA (LVJ78_07350); benzoate/toluate 1,2-dioxygenase subunit beta: benB (LVJ78_07355); benzoate/toluate 1,2-dioxygenase reductase component: LVJ78_07360.
- 2-Fluorobenzoate => 6-Fluorocyclohexadiene-cis,cis-1,2-diol-1-carboxylate. 2-Fluorobenzoate + NADH + H+ + Oxygen <=> 6-Fluorocyclohexadiene-cis,cis-1,2-diol-1-carboxylate + NAD+ (R08101, EC 1.14.12.10). Catalysed by benzoate/toluate 1,2-dioxygenase subunit alpha: benA; benzoate/toluate 1,2-dioxygenase subunit beta: benB; benzoate/toluate 1,2-dioxygenase reductase component: LVJ78_07360.
- 3-Fluorocatechol => 2-Fluoro-cis,cis-muconate. 3-Fluorocatechol + Oxygen <=> 2-Fluoro-cis,cis-muconate (R08114, EC 1.13.11.1). Catalysed by catechol 1,2-dioxygenase: catA (LVJ78_07345).
- 4-Fluorocatechol => 3-Fluoro-cis,cis-muconate. 4-Fluorocatechol + Oxygen <=> 3-Fluoro-cis,cis-muconate (R08115, EC 1.13.11.1). Catalysed by catechol 1,2-dioxygenase: catA.
- 3-Fluoro-cis,cis-muconate <=> 4-Fluoromuconolactone (R08116, EC 5.5.1.1). Catalysed by muconate cycloisomerase: LVJ78_07335.
- 3-Fluorobenzoate => 3-Fluorocyclohexadiene-cis,cis-1,2-diol-1-carboxylate. 3-Fluorobenzoate + NADH + Oxygen + H+ <=> 3-Fluorocyclohexadiene-cis,cis-1,2-diol-1-carboxylate + NAD+ (R08108, EC 1.14.12.10). Catalysed by benzoate/toluate 1,2-dioxygenase subunit alpha: benA; benzoate/toluate 1,2-dioxygenase subunit beta: benB; benzoate/toluate 1,2-dioxygenase reductase component: LVJ78_07360.
- 3-Fluorocyclohexadiene-cis,cis-1,2-diol-1-carboxylate => 3-Fluorocatechol. 3-Fluorocyclohexadiene-cis,cis-1,2-diol-1-carboxylate + NAD+ <=> 3-Fluorocatechol + NADH + CO2 + H+ (R08111, EC 1.3.1.25). Catalysed by dihydroxycyclohexadiene carboxylate dehydrogenase: LVJ78_07365.
- 3-Fluorobenzoate => 5-Fluorocyclohexadiene-cis,cis-1,2-diol-1-carboxylate. 3-Fluorobenzoate + NADH + H+ + Oxygen <=> 5-Fluorocyclohexadiene-cis,cis-1,2-diol-1-carboxylate + NAD+ (R08109, EC 1.14.12.10). Catalysed by benzoate/toluate 1,2-dioxygenase subunit alpha: benA; benzoate/toluate 1,2-dioxygenase subunit beta: benB; benzoate/toluate 1,2-dioxygenase reductase component: LVJ78_07360.
- 5-Fluorocyclohexadiene-cis,cis-1,2-diol-1-carboxylate => 4-Fluorocatechol. 5-Fluorocyclohexadiene-cis,cis-1,2-diol-1-carboxylate + NAD+ <=> 4-Fluorocatechol + NADH + CO2 + H+ (R08112, EC 1.3.1.25). Catalysed by dihydroxycyclohexadiene carboxylate dehydrogenase: LVJ78_07365.
- 4-Fluorobenzoate => 4-Fluorocyclohexadiene-cis,cis-1,2-diol-1-carboxylate. 4-Fluorobenzoate + NADH + H+ + Oxygen <=> 4-Fluorocyclohexadiene-cis,cis-1,2-diol-1-carboxylate + NAD+ (R08110, EC 1.14.12.10). Catalysed by benzoate/toluate 1,2-dioxygenase subunit alpha: benA; benzoate/toluate 1,2-dioxygenase subunit beta: benB; benzoate/toluate 1,2-dioxygenase reductase component: LVJ78_07360.
- 4-Fluorocyclohexadiene-cis,cis-1,2-diol-1-carboxylate => 4-Fluorocatechol. 4-Fluorocyclohexadiene-cis,cis-1,2-diol-1-carboxylate + NAD+ <=> 4-Fluorocatechol + NADH + CO2 + H+ (R08113, EC 1.3.1.25). Catalysed by dihydroxycyclohexadiene carboxylate dehydrogenase: LVJ78_07365.
